Organism: Homo sapiens

Predicted complexes listed under this subunit:
1. FGA, [this subunit] [hu.MAP3]
2. [this subunit], CDV3, SBDS [hu.MAP2]
3. [this subunit], AKT1S1, SBDS [hu.MAP2]
4. [this subunit], ADK, AKT1S1, SLK [hu.MAP3]
5. [this subunit], ADK, FNDC1, AKT1S1 [hu.MAP3]
6. [this subunit], CIRBP, AKT1S1, SBDS [hu.MAP2]
7. [this subunit], ALOX15, APOBEC3A, IL36RN, DDX19B, FCGBP [hu.MAP]

Subunit: FGB